9749 (GEMsforTrophicLevels): Fatty acid activation (endoplasmic reticular)
Organism: Delphinapterus leucas
55 reactions and 10 genes.

- AMP + lauroyl-CoA + PPi <-> ATP + CoA + lauric acid in the endoplasmic reticulum. Long-Chain-Fatty-Acid Coenzyme A Ligase (EC 6.2.1.3), encoded by ACSBG1 or SLC27A2 or ENSDLEG00000002237 or ACSL6 or ACSL1 or ACSL4 or ACSL5 or ACSBG2 or ACSL3.
- AMP + PPi + tridecanoyl-CoA <-> ATP + CoA + tridecylic acid in the endoplasmic reticulum. Long-Chain-Fatty-Acid Coenzyme A Ligase (EC 6.2.1.3), encoded by ACSBG1 or SLC27A2 or ENSDLEG00000002237 or ACSL6 or ACSL1 or ACSL4 or ACSL5 or ACSBG2 or ACSL3.
- AMP + myristoyl-CoA + PPi <-> ATP + CoA + myristic acid in the endoplasmic reticulum. Long-Chain-Fatty-Acid Coenzyme A Ligase (EC 6.2.1.3), encoded by ACSBG1 or SLC27A2 or ENSDLEG00000002237 or ACSL6 or ACSL1 or ACSL4 or ACSL5 or ACSBG2 or ACSL3.
- 5-tetradecenoyl-CoA + AMP + PPi <-> ATP + CoA + physeteric acid in the endoplasmic reticulum. Long-Chain-Fatty-Acid Coenzyme A Ligase (EC 6.2.1.3), encoded by ACSBG1 or SLC27A2 or ENSDLEG00000002237 or ACSL6 or ACSL1 or ACSL4 or ACSL5 or ACSBG2 or ACSL3.
- (9E)-tetradecenoic acid + ATP + CoA <-> (9E)-tetradecenoyl-CoA + AMP + PPi in the endoplasmic reticulum. Long-Chain-Fatty-Acid Coenzyme A Ligase (EC 6.2.1.3), encoded by ACSBG1 or SLC27A2 or ENSDLEG00000002237 or ACSL6 or ACSL1 or ACSL4 or ACSL5 or ACSBG2 or ACSL3.
- (7Z)-tetradecenoic acid + ATP + CoA <-> (7Z)-tetradecenoyl-CoA + AMP + PPi in the endoplasmic reticulum. Long-Chain-Fatty-Acid Coenzyme A Ligase (EC 6.2.1.3), encoded by ACSBG1 or SLC27A2 or ENSDLEG00000002237 or ACSL6 or ACSL1 or ACSL4 or ACSL5 or ACSBG2 or ACSL3.
- AMP + pentadecanoyl-CoA + PPi <-> ATP + CoA + pentadecylic acid in the endoplasmic reticulum. Long-Chain-Fatty-Acid Coenzyme A Ligase (EC 6.2.1.3), encoded by ACSBG1 or SLC27A2 or ENSDLEG00000002237 or ACSL6 or ACSL1 or ACSL4 or ACSL5 or ACSBG2 or ACSL3.
- AMP + palmitoyl-CoA + PPi <-> ATP + CoA + palmitate in the endoplasmic reticulum. HMR_2949 (EC 6.2.1.3), encoded by ACSBG1 or SLC27A2 or ENSDLEG00000002237 or ACSL6 or ACSL1 or ACSL4 or ACSL5 or ACSBG2 or ACSL3. PMID 8584017, 10548543, 17379924, 17681178.
- 7-hexadecenoyl-CoA + AMP + PPi <-> 7-palmitoleic acid + ATP + CoA in the endoplasmic reticulum. Long-Chain-Fatty-Acid Coenzyme A Ligase (EC 6.2.1.3), encoded by ACSBG1 or SLC27A2 or ENSDLEG00000002237 or ACSL6 or ACSL1 or ACSL4 or ACSL5 or ACSBG2 or ACSL3.
- AMP + palmitoleoyl-CoA + PPi <-> ATP + CoA + palmitolate in the endoplasmic reticulum. HMR_2952 (EC 6.2.1.3), encoded by ACSBG1 or SLC27A2 or ENSDLEG00000002237 or ACSL6 or ACSL1 or ACSL4 or ACSL5 or ACSBG2 or ACSL3. PMID 8584017, 9784915, 10479480.
- AMP + heptadecanoyl-CoA + PPi <-> ATP + CoA + margaric acid in the endoplasmic reticulum. Long-Chain-Fatty-Acid Coenzyme A Ligase (EC 6.2.1.3), encoded by ACSBG1 or SLC27A2 or ENSDLEG00000002237 or ACSL6 or ACSL1 or ACSL4 or ACSL5 or ACSBG2 or ACSL3.
- (10Z)-heptadecenoic acid + ATP + CoA <-> (10Z)-heptadecenoyl-CoA + AMP + PPi in the endoplasmic reticulum. Long-Chain-Fatty-Acid Coenzyme A Ligase (EC 6.2.1.3), encoded by ACSBG1 or SLC27A2 or ENSDLEG00000002237 or ACSL6 or ACSL1 or ACSL4 or ACSL5 or ACSBG2 or ACSL3.
- 9-heptadecenoyl-CoA + AMP + PPi <-> 9-heptadecylenic acid + ATP + CoA in the endoplasmic reticulum. Long-Chain-Fatty-Acid Coenzyme A Ligase (EC 6.2.1.3), encoded by ACSBG1 or SLC27A2 or ENSDLEG00000002237 or ACSL6 or ACSL1 or ACSL4 or ACSL5 or ACSBG2 or ACSL3.
- AMP + PPi + stearoyl-CoA <-> ATP + CoA + stearate in the endoplasmic reticulum. Long-Chain-Fatty-Acid Coenzyme A Ligase (EC 6.2.1.3), encoded by ACSBG1 or SLC27A2 or ENSDLEG00000002237 or ACSL6 or LOC111176277 or ACSL1 or ACSL4 or ACSL5 or ACSBG2 or ACSL3. PMID 8584017.
- ATP + CoA + oleate -> AMP + oleoyl-CoA + PPi in the endoplasmic reticulum. HMR_2959 (EC 6.2.1.3), encoded by ACSBG1 or SLC27A2 or ENSDLEG00000002237 or ACSL6 or ACSL1 or ACSL4 or ACSL5 or ACSBG2 or ACSL3. PMID 8584017.
- (9E)-octadecenoyl-CoA + AMP + PPi <-> ATP + CoA + elaidate in the endoplasmic reticulum. Long-Chain-Fatty-Acid Coenzyme A Ligase (EC 6.2.1.3), encoded by ACSBG1 or SLC27A2 or ENSDLEG00000002237 or ACSL6 or ACSL1 or ACSL4 or ACSL5 or ACSBG2 or ACSL3.
- (13Z)-octadecenoic acid + ATP + CoA <-> (13Z)-octadecenoyl-CoA + AMP + PPi in the endoplasmic reticulum. Long-Chain-Fatty-Acid Coenzyme A Ligase (EC 6.2.1.3), encoded by ACSBG1 or SLC27A2 or ENSDLEG00000002237 or ACSL6 or ACSL1 or ACSL4 or ACSL5 or ACSBG2 or ACSL3.
- AMP + cis-vaccenoyl-CoA + PPi <-> ATP + cis-vaccenic acid + CoA in the endoplasmic reticulum. Long-Chain-Fatty-Acid Coenzyme A Ligase (EC 6.2.1.3), encoded by ACSBG1 or SLC27A2 or ENSDLEG00000002237 or ACSL6 or ACSL1 or ACSL4 or ACSL5 or ACSBG2 or ACSL3.
- (6Z,9Z)-octadecadienoic acid + ATP + CoA <-> (6Z,9Z)-octadecadienoyl-CoA + AMP + PPi in the endoplasmic reticulum. Long-Chain-Fatty-Acid Coenzyme A Ligase (EC 6.2.1.3), encoded by ACSBG1 or SLC27A2 or ENSDLEG00000002237 or ACSL6 or ACSL1 or ACSL4 or ACSL5 or ACSBG2 or ACSL3.
- AMP + nonadecanoyl-CoA + PPi <-> ATP + CoA + nonadecylic acid in the endoplasmic reticulum. Long-Chain-Fatty-Acid Coenzyme A Ligase (EC 6.2.1.3), encoded by ACSBG1 or SLC27A2 or ENSDLEG00000002237 or ACSL6 or ACSL1 or ACSL4 or ACSL5 or ACSBG2 or ACSL3.
- AMP + eicosanoyl-CoA + PPi <-> ATP + CoA + eicosanoate in the endoplasmic reticulum. Long-Chain-Fatty-Acid Coenzyme A Ligase (EC 6.2.1.3), encoded by ACSBG1 or SLC27A2 or ENSDLEG00000002237 or ACSL6 or ACSL1 or ACSL4 or ACSL5 or ACSBG2 or ACSL3.
- (11Z)-eicosenoyl-CoA + AMP + PPi <-> ATP + cis-gondoic acid + CoA in the endoplasmic reticulum. Long-Chain-Fatty-Acid Coenzyme A Ligase (EC 6.2.1.3), encoded by ACSBG1 or SLC27A2 or ENSDLEG00000002237 or ACSL6 or ACSL1 or ACSL4 or ACSL5 or ACSBG2 or ACSL3.
- (13Z)-eicosenoic acid + ATP + CoA <-> (13Z)-eicosenoyl-CoA + AMP + PPi in the endoplasmic reticulum. Long-Chain-Fatty-Acid Coenzyme A Ligase (EC 6.2.1.3), encoded by ACSBG1 or SLC27A2 or ENSDLEG00000002237 or ACSL6 or ACSL1 or ACSL4 or ACSL5 or ACSBG2 or ACSL3.
- 9-eicosenoic acid + ATP + CoA <-> 9-eicosenoyl-CoA + AMP + PPi in the endoplasmic reticulum. Long-Chain-Fatty-Acid Coenzyme A Ligase (EC 6.2.1.3), encoded by ACSBG1 or SLC27A2 or ENSDLEG00000002237 or ACSL6 or ACSL1 or ACSL4 or ACSL5 or ACSBG2 or ACSL3.
- (8Z,11Z)-eicosadienoyl-CoA + AMP + PPi <-> 8,11-eicosadienoic acid + ATP + CoA in the endoplasmic reticulum. Long-Chain-Fatty-Acid Coenzyme A Ligase (EC 6.2.1.3), encoded by ACSBG1 or SLC27A2 or ENSDLEG00000002237 or ACSL6 or ACSL1 or ACSL4 or ACSL5 or ACSBG2 or ACSL3.
- (5Z,8Z,11Z)-eicosatrienoyl-CoA + AMP + PPi <-> ATP + CoA + mead acid in the endoplasmic reticulum. Long-Chain-Fatty-Acid Coenzyme A Ligase (EC 6.2.1.3), encoded by ACSBG1 or SLC27A2 or ENSDLEG00000002237 or ACSL6 or ACSL1 or ACSL4 or ACSL5 or ACSBG2 or ACSL3.
- AMP + heneicosanoyl-CoA + PPi <-> ATP + CoA + henicosanoic acid in the endoplasmic reticulum. Long-Chain-Fatty-Acid Coenzyme A Ligase (EC 6.2.1.3), encoded by ACSBG1 or SLC27A2 or ENSDLEG00000002237 or ACSL6 or ACSL1 or ACSL4 or ACSL5 or ACSBG2 or ACSL3.
- AMP + docosanoyl-CoA + PPi <-> ATP + behenic acid + CoA in the endoplasmic reticulum. Long-Chain-Fatty-Acid Coenzyme A Ligase (EC 6.2.1.3), encoded by ACSBG1 or SLC27A2 or ENSDLEG00000002237 or ACSL6 or ACSL1 or ACSL4 or ACSL5 or ACSBG2 or ACSL3.
- (13Z)-docosenoyl-CoA + AMP + PPi <-> ATP + cis-erucic acid + CoA in the endoplasmic reticulum. Long-Chain-Fatty-Acid Coenzyme A Ligase (EC 6.2.1.3), encoded by ACSBG1 or SLC27A2 or ENSDLEG00000002237 or ACSL6 or ACSL1 or ACSL4 or ACSL5 or ACSBG2 or ACSL3.
- (11Z)-docosenoyl-CoA + AMP + PPi <-> ATP + cis-cetoleic acid + CoA in the endoplasmic reticulum. Long-Chain-Fatty-Acid Coenzyme A Ligase (EC 6.2.1.3), encoded by ACSBG1 or SLC27A2 or ENSDLEG00000002237 or ACSL6 or ACSL1 or ACSL4 or ACSL5 or ACSBG2 or ACSL3.
- AMP + PPi + tricosanoyl-CoA <-> ATP + CoA + tricosanoic acid in the endoplasmic reticulum. Long-Chain-Fatty-Acid Coenzyme A Ligase (EC 6.2.1.3), encoded by ACSBG1 or SLC27A2 or ENSDLEG00000002237 or ACSL6 or ACSL1 or ACSL4 or ACSL5 or ACSBG2 or ACSL3.
- AMP + PPi + tetracosanoyl-CoA <-> ATP + CoA + lignocerate in the endoplasmic reticulum. Long-Chain-Fatty-Acid Coenzyme A Ligase (EC 6.2.1.3), encoded by ACSBG1 or SLC27A2 or ENSDLEG00000002237 or ACSL6 or ACSL1 or ACSL4 or ACSL5 or ACSBG2 or ACSL3.
- (15Z)-tetracosenoyl-CoA + AMP + PPi <-> ATP + CoA + nervonic acid in the endoplasmic reticulum. Long-Chain-Fatty-Acid Coenzyme A Ligase (EC 6.2.1.3), encoded by ACSBG1 or SLC27A2 or ENSDLEG00000002237 or ACSL6 or ACSL1 or ACSL4 or ACSL5 or ACSBG2 or ACSL3.
- AMP + hexacosanoyl-CoA + PPi <-> ATP + cerotic acid + CoA in the endoplasmic reticulum. Long-Chain-Fatty-Acid Coenzyme A Ligase (EC 6.2.1.3), encoded by ACSBG1 or SLC27A2 or ENSDLEG00000002237 or ACSL6 or ACSL1 or ACSL4 or ACSL5 or ACSBG2 or ACSL3.
- AMP + hexacosenoyl-CoA + PPi <-> ATP + CoA + ximenic acid in the endoplasmic reticulum. Long-Chain-Fatty-Acid Coenzyme A Ligase (EC 6.2.1.3), encoded by ACSBG1 or SLC27A2 or ENSDLEG00000002237 or ACSL6 or ACSL1 or ACSL4 or ACSL5 or ACSBG2 or ACSL3.
- AMP + linolenoyl-CoA + PPi <-> ATP + CoA + linolenate in the endoplasmic reticulum. HMR_2981 (EC 6.2.1.3), encoded by ACSBG1 or SLC27A2 or ENSDLEG00000002237 or ACSL6 or ACSL1 or ACSL4 or ACSL5 or ACSBG2 or ACSL3.
- (6Z,9Z,12Z,15Z)-octadecatetraenoyl-CoA + AMP + PPi <-> ATP + CoA + stearidonic acid in the endoplasmic reticulum. Long-Chain-Fatty-Acid Coenzyme A Ligase (EC 6.2.1.3), encoded by ACSBG1 or SLC27A2 or ENSDLEG00000002237 or ACSL6 or ACSL1 or ACSL4 or ACSL5 or ACSBG2 or ACSL3.
- (8Z,11Z,14Z,17Z)-eicosatetraenoyl-CoA + AMP + PPi <-> ATP + CoA + omega-3-arachidonic acid in the endoplasmic reticulum. Long-Chain-Fatty-Acid Coenzyme A Ligase (EC 6.2.1.3), encoded by ACSBG1 or SLC27A2 or ENSDLEG00000002237 or ACSL6 or ACSL1 or ACSL4 or ACSL5 or ACSBG2 or ACSL3.
- (5Z,8Z,11Z,14Z,17Z)-eicosapentaenoyl-CoA + AMP + PPi <-> ATP + CoA + EPA in the endoplasmic reticulum. HMR_2984 (EC 6.2.1.3), encoded by ACSBG1 or SLC27A2 or ENSDLEG00000002237 or ACSL6 or ACSL1 or ACSL4 or ACSL5 or ACSBG2 or ACSL3. PMID 10479480, 9784915.
- (7Z,10Z,13Z,16Z,19Z)-docosapentaenoyl-CoA + AMP + PPi <-> ATP + CoA + DPA in the endoplasmic reticulum. Long-Chain-Fatty-Acid Coenzyme A Ligase (EC 6.2.1.3), encoded by ACSBG1 or SLC27A2 or ENSDLEG00000002237 or ACSL6 or ACSL1 or ACSL4 or ACSL5 or ACSBG2 or ACSL3.
- (9Z,12Z,15Z,18Z,21Z)-TPA + ATP + CoA <-> (9Z,12Z,15Z,18Z,21Z)-tetracosapentaenoyl-CoA + AMP + PPi in the endoplasmic reticulum. Long-Chain-Fatty-Acid Coenzyme A Ligase (EC 6.2.1.3), encoded by ACSBG1 or SLC27A2 or ENSDLEG00000002237 or ACSL6 or ACSL1 or ACSL4 or ACSL5 or ACSBG2 or ACSL3.
- (6Z,9Z,12Z,15Z,18Z,21Z)-THA + ATP + CoA <-> (6Z,9Z,12Z,15Z,18Z,21Z)-tetracosahexaenoyl-CoA + AMP + PPi in the endoplasmic reticulum. HMR_2987 (EC 6.2.1.3), encoded by ACSBG1 or SLC27A2 or ENSDLEG00000002237 or ACSL6 or ACSL1 or ACSL4 or ACSL5 or ACSBG2 or ACSL3. PMID 9784915.
- (4Z,7Z,10Z,13Z,16Z,19Z)-docosahexaenoyl-CoA + AMP + PPi <-> ATP + CoA + DHA in the endoplasmic reticulum. Long-Chain-Fatty-Acid Coenzyme A Ligase (EC 6.2.1.3), encoded by ACSBG1 or SLC27A2 or ENSDLEG00000002237 or ACSL6 or ACSL1 or ACSL4 or ACSL5 or ACSBG2 or ACSL3.
- (11Z,14Z,17Z)-eicosatrienoic acid + ATP + CoA <-> (11Z,14Z,17Z)-eicosatrienoyl-CoA + AMP + PPi in the endoplasmic reticulum. Long-Chain-Fatty-Acid Coenzyme A Ligase (EC 6.2.1.3), encoded by ACSBG1 or SLC27A2 or ENSDLEG00000002237 or ACSL6 or ACSL1 or ACSL4 or ACSL5 or ACSBG2 or ACSL3.
- 13,16,19-docosatrienoic acid + ATP + CoA <-> 13,16,19-docosatrienoyl-CoA + AMP + PPi in the endoplasmic reticulum. Long-Chain-Fatty-Acid Coenzyme A Ligase (EC 6.2.1.3), encoded by ACSBG1 or SLC27A2 or ENSDLEG00000002237 or ACSL6 or ACSL1 or ACSL4 or ACSL5 or ACSBG2 or ACSL3.
- AMP + linoleoyl-CoA + PPi <-> ATP + CoA + linoleate in the endoplasmic reticulum. HMR_2991 (EC 6.2.1.3), encoded by ACSBG1 or SLC27A2 or ENSDLEG00000002237 or ACSL6 or ACSL1 or ACSL4 or ACSL5 or ACSBG2 or ACSL3. PMID 8584017.
- AMP + gamma-linolenoyl-CoA + PPi <-> ATP + CoA + gamma-linolenate in the endoplasmic reticulum. HMR_2992 (EC 6.2.1.3), encoded by ACSBG1 or SLC27A2 or ENSDLEG00000002237 or ACSL6 or ACSL1 or ACSL4 or ACSL5 or ACSBG2 or ACSL3. PMID 8584017.
- AMP + dihomo-gamma-linolenoyl-CoA + PPi <-> ATP + CoA + dihomo-gamma-linolenate in the endoplasmic reticulum. Long-Chain-Fatty-Acid Coenzyme A Ligase (EC 6.2.1.3), encoded by ACSBG1 or SLC27A2 or ENSDLEG00000002237 or ACSL6 or ACSL1 or ACSL4 or ACSL5 or ACSBG2 or ACSL3.
- AMP + arachidonyl-CoA + PPi <-> arachidonate + ATP + CoA in the endoplasmic reticulum. HMR_2996 (EC 6.2.1.3), encoded by ACSBG1 or SLC27A2 or ENSDLEG00000002237 or ACSL6 or ACSL1 or ACSL4 or ACSL5 or ACSBG2 or ACSL3. PMID 8584017, 12525535, 11889465.
- (7Z,10Z,13Z,16Z)-docosatetraenoyl-CoA + AMP + PPi <-> adrenic acid + ATP + CoA in the endoplasmic reticulum. Long-Chain-Fatty-Acid Coenzyme A Ligase (EC 6.2.1.3), encoded by ACSBG1 or SLC27A2 or ENSDLEG00000002237 or ACSL6 or ACSL1 or ACSL4 or ACSL5 or ACSBG2 or ACSL3.
- (9Z,12Z,15Z,18Z)-TTA + ATP + CoA <-> (9Z,12Z,15Z,18Z)-tetracosatetraenoyl-CoA + AMP + PPi in the endoplasmic reticulum. Long-Chain-Fatty-Acid Coenzyme A Ligase (EC 6.2.1.3), encoded by ACSBG1 or SLC27A2 or ENSDLEG00000002237 or ACSL6 or ACSL1 or ACSL4 or ACSL5 or ACSBG2 or ACSL3.
- (6Z,9Z,12Z,15Z,18Z)-TPA + ATP + CoA <-> (6Z,9Z,12Z,15Z,18Z)-tetracosapentaenoyl-CoA + AMP + PPi in the endoplasmic reticulum. HMR_3000 (EC 6.2.1.3), encoded by ACSBG1 or SLC27A2 or ENSDLEG00000002237 or ACSL6 or ACSL1 or ACSL4 or ACSL5 or ACSBG2 or ACSL3. PMID 10479480, 9784915.
- (4Z,7Z,10Z,13Z,16Z)-DPA + ATP + CoA <-> (4Z,7Z,10Z,13Z,16Z)-docosapentaenoyl-CoA + AMP + PPi in the endoplasmic reticulum. Long-Chain-Fatty-Acid Coenzyme A Ligase (EC 6.2.1.3), encoded by ACSBG1 or SLC27A2 or ENSDLEG00000002237 or ACSL6 or ACSL1 or ACSL4 or ACSL5 or ACSBG2 or ACSL3.
- (11Z,14Z)-eicosadienoic acid + ATP + CoA <-> (11Z,14Z)-eicosadienoyl-CoA + AMP + PPi in the endoplasmic reticulum. Long-Chain-Fatty-Acid Coenzyme A Ligase (EC 6.2.1.3), encoded by ACSBG1 or SLC27A2 or ENSDLEG00000002237 or ACSL6 or ACSL1 or ACSL4 or ACSL5 or ACSBG2 or ACSL3.
- (13Z,16Z)-docosadienoic acid + ATP + CoA <-> (13Z,16Z)-docosadienoyl-CoA + AMP + PPi in the endoplasmic reticulum. Long-Chain-Fatty-Acid Coenzyme A Ligase (EC 6.2.1.3), encoded by ACSBG1 or SLC27A2 or ENSDLEG00000002237 or ACSL6 or ACSL1 or ACSL4 or ACSL5 or ACSBG2 or ACSL3.

Genes: ACSBG1, SLC27A2, ENSDLEG00000002237, ACSL6, ACSL1, ACSL4, ACSL5, ACSBG2, ACSL3, LOC111176277